L-leucine biosynthesis in Cryobacterium luteum

Class: Amino-acid biosynthesis. Proteins placed by automatic annotation (unreviewed entries).

Sub-pathway: L-leucine from 3-methyl-2-oxobutanoate
Step 1 of 4: 2-isopropylmalate synthase (EC 2.3.3.13). Genes: leuA (E3O10_07320, A0A1H8L6H6)
  3-methyl-2-oxobutanoate + acetyl-CoA + H2O = (2S)-2-isopropylmalate + CoA + H(+) [RHEA:21524]
Step 2 of 4: 3-isopropylmalate dehydratase (EC 4.2.1.33). Genes: leuD (E3O10_15165, A0A1H8F0R2), leuC (E3O10_15170, A0A1H8F111)
  (2R,3S)-3-isopropylmalate = (2S)-2-isopropylmalate [RHEA:32287]
Step 3 of 4: 3-isopropylmalate dehydrogenase (EC 1.1.1.85). Genes: leuB (E3O10_08965, A0A1H8EF53)
  (2R,3S)-3-isopropylmalate + NAD(+) = 4-methyl-2-oxopentanoate + CO2 + NADH [RHEA:32271]
Step 4 of 4: branched-chain-amino-acid transaminase (EC 2.6.1.42). Genes: E3O10_08970 (A0A1H8EEE5)
  L-leucine + 2-oxoglutarate = 4-methyl-2-oxopentanoate + L-glutamate [RHEA:18321]
  L-valine + 2-oxoglutarate = 3-methyl-2-oxobutanoate + L-glutamate [RHEA:24813]
  L-isoleucine + 2-oxoglutarate = (S)-3-methyl-2-oxopentanoate + L-glutamate [RHEA:24801]
